Glutamate metabolism in Bacillus kwashiorkori SIT6
Subsystem of AGORA2 Bacillus kwashiorkori SIT6, a genome-scale metabolic model of Bacillus kwashiorkori SIT6, version 2.01. It holds 5 reactions and 6 genes.

reaction | equation | compartment | EC | gene rule | PMID
glutamate racemase | D-Glutamate <-> L-glutamate | cytosol | 5.1.1.3 | BN1242_RS10270 | -
4-aminobutyrate transaminase | 4-Aminobutanoate + 2-Oxoglutarate <-> L-glutamate + Succinic semialdehyde | cytosol | 2.6.1.19 | BN1242_RS10540 or BN1242_RS12445 | -
glutamate dehydrogenase (NAD) | L-glutamate + H2O + NAD+ -> 2-Oxoglutarate + H+ + NADH + Ammonium | cytosol | 1.4.1.4 | BN1242_RS11910 or BN1242_RS03415 | -
1-pyrroline-5-carboxylate dehydrogenase | 1-Pyrroline-5-carboxylate + 2 H2O + NAD+ -> L-glutamate + H+ + NADH | cytosol | 1.5.1.12 | BN1242_RS05915 | -
1-pyrroline-5-carboxylate dehydrogenase | L-Glutamate 5-semialdehyde + H2O + NAD+ -> L-glutamate + 2 H+ + NADH | cytosol | 1.5.1.12 | BN1242_RS05915 | -

Genes: BN1242_RS10540, BN1242_RS12445, BN1242_RS11910, BN1242_RS03415, BN1242_RS10270, BN1242_RS05915